A KEGG organism pathway
Organism: Cronobacter muytjensii (Prokaryotes > Bacteria > Enterobacteria > Cronobacter)
Projected from a reference pathway through KEGG orthologs, so not all of it need apply to this organism.

Reactions
* 3-[(3aS,4S,5R,7aS)-5-Hydroxy-7a-methyl-1-oxooctahydro-1H-inden-4-yl]-3-oxopropanoyl-CoA => Acetyl-CoA + (3aS,4S,5R,7aS)-5-Hydroxy-7a-methyl-1-oxooctahydro-1H-indene-4-carboxyl-CoA. 3-[(3aS,4S,5R,7aS)-5-Hydroxy-7a-methyl-1-oxooctahydro-1H-inden-4-yl]-3-oxopropanoyl-CoA + CoA <=> (3aS,4S,5R,7aS)-5-Hydroxy-7a-methyl-1-oxooctahydro-1H-indene-4-carboxyl-CoA + Acetyl-CoA (R13479, EC 2.3.1.16). Catalysed by acetyl-CoA acyltransferase: fadI (AFK63_04370), fadA (AFK63_17080).
* 9-Carboxy-6-methyl-3,7-dioxononanoyl-CoA => Acetyl-CoA + 7-Carboxy-4-methyl-5-oxoheptanoyl-CoA. 9-Carboxy-6-methyl-3,7-dioxononanoyl-CoA + CoA <=> 7-Carboxy-4-methyl-5-oxoheptanoyl-CoA + Acetyl-CoA (R13483, EC 2.3.1.16). Catalysed by acetyl-CoA acyltransferase: fadI, fadA.
* 3,24-Dioxocholest-4-en-26-oyl-CoA => Propanoyl-CoA + 3-Oxochol-4-en-24-oyl-CoA. 3,24-Dioxocholest-4-en-26-oyl-CoA + CoA <=> 3-Oxochol-4-en-24-oyl-CoA + Propanoyl-CoA (R13467, EC 2.3.1.16). Catalysed by acetyl-CoA acyltransferase: fadI, fadA.
* 3,22-Dioxochol-4-en-24-oyl-CoA => Acetyl-CoA + 3-Oxopregnene-20-carboxyl-CoA. 3,22-Dioxochol-4-en-24-oyl-CoA + CoA <=> 3-Oxopregnene-20-carboxyl-CoA + Acetyl-CoA (R13471, EC 2.3.1.16). Catalysed by acetyl-CoA acyltransferase: fadI, fadA.

Name of this pathway: Steroid degradation - Cronobacter muytjensii
KEGG pathway cmw00984
Class: Metabolism > Xenobiotics biodegradation and metabolism
